EMBL GEMs Thermosynechococcus elongatus BP 1, a genome-scale metabolic model of Thermosynechococcus elongatus BP 1: subsystems with one or two reactions
The model file names no subsystems; reactions are grouped by the subsystem or pathway that their identifiers have in BiGG, VMH, KEGG or MetaCyc, so a group may be only a fragment of its pathway.

1. Phosphoacetylglucosamine mutase, EC 5.4.2.3
   N-Acetyl-D-glucosamine 6-phosphate <=> N-Acetyl-D-glucosamine 1-phosphate  (cytosol)
Subsystem: Aminosugars metabolism

1. Adenylate kinase (d form)
   DAMP + DATP <=> 2 DADP  (cytosol)
   Genes: NP_680891.1
2. Sulfate adenylyltransferase, EC 2.7.7.4
   ATP + H+ + Sulfate => Adenosine 5'-phosphosulfate + Diphosphate  (cytosol)
   Genes: NP_681835.1
Subsystem: Nucleotides

1. 4 amino 5 hydroxymethyl 2 methylpyrimidine synthetase
   5-amino-1-(5-phospho-D-ribosyl)imidazole + 2 H+ => 4-Amino-5-hydroxymethyl-2-methylpyrimidine + Glycolaldehyde + Phosphate  (cytosol)
   Genes: NP_681124.1
Subsystem: Thiamine metabolism

1. Phosphoribosylaminoimidazole carboxylase, EC 4.1.1.21
   5-amino-1-(5-phospho-D-ribosyl)imidazole + CO2 <=> 5-amino-1-(5-phospho-D-ribosyl)imidazole-4-carboxylate + H+  (cytosol)
   Genes: NP_681376.2 and NP_682048.1
Subsystem: IMP Biosynthesis

1. Alcohol dehydrogenase  glycerol  NADP, EC 1.1.1.72
   D-Glyceraldehyde + H+ + NADPH => Glycerol + NADP+  (cytosol)
   Genes: NP_681397.1 or NP_681845.1
2. Dihydroxyacetone kinase, EC 2.7.1.29
   ATP + Dihydroxyacetone => ADP + Dihydroxyacetone phosphate + H+  (cytosol)
Subsystem: Glycerolipid metabolism

1. B alanine pyruvate aminotransferase, EC 2.6.1.18
   Beta-Alanine + Pyruvate <=> L-Alanine + Malonate semialdehyde  (cytosol)
Subsystem: beta-Alanine metabolism

1. Betaine-aldehyde dehydrogenase, EC 1.2.1.8
   Betaine aldehyde + H2O + NADP+ => Glycine betaine + 2 H+ + NADPH  (cytosol)
Subsystem: Alternate Carbon and Nitrogen source, Amines and Polyamines Metabolism

1. Biotin synthase, EC 2.8.1.6
   Dethiobiotin + 2 Sulfur => Biotin + H+ + Hydrogen sulfide  (cytosol)
   Genes: NP_681450.1
Subsystem: Coenzymes and prosthetic groups

1. Cyanophycinase
   2 H2O + Cyanophycin (multi-Larginyl-poli [L--aspartic acid]) polimer (n+2) => L-Arginine + L-Aspartate + Cyanophycin (multi-Larginyl-poli [L--aspartic acid]) polimer (n)  (cytosol)
   Genes: NP_682959.1
2. Cyanophycin sinthetase
   L-Arginine + L-Aspartate + 2 ATP + Cyanophycin (multi-Larginyl-poli [L--aspartic acid]) polimer (n) => 2 ADP + 2 H+ + 2 Phosphate + Cyanophycin (multi-Larginyl-poli [L--aspartic acid]) polimer (n+2)  (cytosol)
   Genes: NP_682960.1
Subsystem: cyanophycin metabolism

1. Dihydroneopterin aldolase
   Dihydroneopterin => Glycolaldehyde + 2 Amino 4 hydroxy 6 hydroxymethyl 7 8 dihydropteridine  (cytosol)
   Genes: NP_681536.1
Subsystem: Folate biosynthesis

1. Decaprenyl synthase, EC 2.5.1.91
   Farnesyl diphosphate + 7 Isopentenyl diphosphate => 7 Diphosphate + All trans Decaprenyl diphosphate  (cytosol)
   Genes: NP_682553.1
2. Undecaprenyl-diphosphate synthase
   Isopentenyl diphosphate + All trans Decaprenyl diphosphate => Diphosphate + Undecaprenyl diphosphate  (cytosol)
   Genes: NP_682553.1
Subsystem: Polyprenyl Metabolism

1. Quinon:iron(III) oxidoreductase
   2 Fe3+ [extracellular space] + Ubiquinol [cytosol] => 2 Fe2+ [extracellular space] + 2 H+ [extracellular space] + Ubiquinone [cytosol]
2. NADH dehydrogenase
   3 H+ [cytosol] + NADH [cytosol] + Ubiquinone [cytosol] => NAD+ [cytosol] + 2 H+ [extracellular space] + Ubiquinol [cytosol]
   Genes: NP_680951.1
Subsystem: Energy Metabolism

1. GGLUCT2
   5 L Glutamyl L alanine => L-Alanine + 5-Oxoproline  (cytosol)
Subsystem: Membrane Metabolism

1. Beta-glucuronidase (tryptophanyl)
   H2O + Tryptophanyl-beta-D-glucuronide => D-Glucuronate + H+ + L-Tryptophan  (cytosol)
2. Glucuronosyltransferase (tryptophanyl)
   L-Tryptophan + UDP-D-glucuronate <=> UDP + Tryptophanyl-beta-D-glucuronide  (cytosol)
Subsystem: Galactose metabolism

1. Glutamine synthetase, EC 6.3.1.2
   ATP + L-Glutamate + Ammonium => ADP + L-Glutamine + H+ + Phosphate  (cytosol)
   Genes: NP_682378.1
2. Glutaminase, EC 6.3.5.5
   L-Glutamine + H2O => L-Glutamate + Ammonium  (cytosol)
   Genes: NP_681388.1
Subsystem: Glutamate metabolism

1. Glyoxalate carboligase, EC 4.1.1.47
   2 Glyoxylate + H+ => 2-Hydroxy-3-oxopropanoate + CO2  (cytosol)
   Genes: NP_681670.1 and NP_682086.1 and NP_682614.1
2. Glycerate kinase, EC 2.7.1.31
   ATP + (R)-Glycerate => 3-Phospho-D-glycerate + ADP + H+  (cytosol)
Subsystem: Glyoxylate Metabolism

1. HCO3 equilibration reaction, EC 4.2.1.1
   CO2 + H2O <=> H+ + Bicarbonate  (cytosol)
   Genes: NP_681734.1 (can also be spontaneous)
Subsystem: Butanoate metabolism

1. Bicarbonate transport via diffusion (extracellular to periplasm)
   Bicarbonate [extracellular space] <=> Bicarbonate [periplasm]
Subsystem: Transport, Outer Membrane

1. 2-hydroxyhepta-2,4-diene-1,7-dioate isomerase
   2-Hydroxyhepta-2-4-dienedioate <=> 2-Oxohept-3-ene-1,7-dioate  (cytosol)
   Genes: NP_682068.1
Subsystem: Tyrosine metabolism

1. HSDx, EC 1.1.1.3
   L-Homoserine + NAD+ <=> L-Aspartate 4-semialdehyde + H+ + NADH  (cytosol)
   Genes: NP_681068.1
Subsystem: Glycine, serine, alanine, and threonine metabolism

1. Isocitrate dehydrogenase (NAD), EC 1.1.1.41
   Isocitrate + NAD+ <=> 2-Oxoglutarate + CO2 + NADH  (cytosol)
   Genes: NP_681093.1
Subsystem: Citrate cycle (TCA cycle)

1. Inositol 2-dehydrogenase, EC 1.1.1.18
   Myo-Inositol + NAD+ => H+ + NADH + 2-Inosose  (cytosol)
   Genes: NP_682521.1
2. Ribulose-bisphosphate carboxylase, EC 4.1.1.39
   CO2 + H2O + D-Ribulose 1,5-bisphosphate => 2 3-Phospho-D-glycerate + 2 H+  (cytosol)
   Genes: NP_682294.1 and NP_682296.1
Subsystem: Central Metabolism

1. Inositol catabolic reactions  lumped
   ATP + 2-Inosose => ADP + Dihydroxyacetone phosphate + 2 H+ + Malonate semialdehyde  (cytosol)
Subsystem: Carbohydrates and related molecules

1. Alpha glucosidase, EC 3.2.1.20
   H2O + Maltose => 2 D-Glucose  (cytosol)
   Genes: NP_681497.1
Subsystem: Starch and sucrose metabolism

1. Myo Inositol 1 phosphate synthase, EC 5.5.1.4
   D-Glucose 6-phosphate => 1D-myo-Inositol 1-phosphate  (cytosol)
   Genes: NP_682614.1
Subsystem: Inositol phosphate metabolism

1. NAPRTase, EC 2.4.2.11
   H+ + Nicotinate + 5-Phospho-alpha-D-ribose 1-diphosphate => Nicotinate D-ribonucleotide + Diphosphate  (cytosol)
   Genes: NP_681967.1
Subsystem: Nicotinate and nicotinamide metabolism

1. Nucleoside diphosphate kinase  ATPIDP, EC 2.7.4.6
   ATP + IDP => ADP + ITP  (cytosol)
   Genes: NP_681058.1
Subsystem: Purine metabolism

1. Nucleoside-triphosphatase (ATP), EC 3.6.4.9
   ATP + H2O => ADP + H+ + Phosphate  (cytosol)
   Genes: NP_681318.1 or NP_681777.1 or NP_682940.1
2. ATP maintenance requirement, EC 3.6.1.15, 3.6.1.3, 3.6.1.5
   ATP + H2O => ADP + H+ + Phosphate  (cytosol)
   Genes: none (spontaneous)
Subsystem: Biomass and maintenance functions

1. NTRARz
   Nitrate + Reduced thioredoxin => H2O + Nitrite + Oxidized thioredoxin  (cytosol)
   Genes: NP_682244.1
Subsystem: Nitrite metabolism

1. 5-Oxoproline amidohydrolase (ATP-hydrolysing) (ir), EC 3.5.2.9
   ATP + 2 H2O + 5-Oxoproline => ADP + L-Glutamate + H+ + Phosphate  (cytosol)
   Genes: NP_682961.1
Subsystem: Glutathione metabolism

1. PUTA3, EC 1.2.1.88
   L-Glutamate 5-semialdehyde + H2O + NAD+ => L-Glutamate + 2 H+ + NADH  (cytosol)
   Genes: NP_681206.1
2. Ornithine transacetylase, EC 2.3.1.35
   N2-Acetyl-L-ornithine + L-Glutamate <=> N-Acetyl-L-glutamate + Ornithine  (cytosol)
   Genes: NP_682701.1 or NP_683237.1
Subsystem: Amino Acid Metabolism

1. Oxalate decarboxylase, EC 4.1.1.2
   H+ + Oxalate => CO2 + Formate  (cytosol)
Subsystem: Photorespiration/Glyoxylate Degredation

1. PDH2
   CoA + FMN + H+ + Pyruvate => Acetyl-CoA + CO2 + Reduced FMN  (cytosol)
Subsystem: Glycolysis

1. Pyruvate dehydrogenase (lipoamide), EC 1.2.4.1
   H+ + Pyruvate + Lipoamide => CO2 + S-Acetyldihydrolipoamide  (cytosol)
   Genes: NP_680995.1
2. Pyruvate dehydrogenase (dihydrolipoamide) reversible, EC 2.3.1.12
   CoA + S-Acetyldihydrolipoamide <=> Acetyl-CoA + Dihydrolipoamide  (cytosol)
   Genes: NP_682089.1
Subsystem: Gluconeogenesis

1. Pyruvate dehydrogenase (dihydrolipoamide dehydrogenase) reversible, EC 1.8.1.4
   NAD+ + Dihydrolipoamide => H+ + NADH + Lipoamide  (cytosol)
   Genes: NP_681658.1
Subsystem: TCA cycle

1. Polyphosphate kinase
   ATP + Diphosphate => ADP + Inorganic triphosphate  (cytosol)
   Genes: NP_681004.1 or NP_682498.1
2. Polyphosphate kinase
   ATP + Phosphate => ADP + Diphosphate  (cytosol)
   Genes: NP_682498.1
Subsystem: Respiration

1. Phosphoribulokinase, EC 2.7.1.19
   ATP + D-Ribulose 5-phosphate => ADP + H+ + D-Ribulose 1,5-bisphosphate  (cytosol)
   Genes: NP_682704.1
Subsystem: Calvin cycle/Pentose phosphate pathway

1. Pyridoxine oxidase, EC 1.4.3.5
   O2 + Pyridoxine => Hydrogen peroxide + Pyridoxal  (cytosol)
   Genes: NP_681121.1 or NP_683185.1
Subsystem: Vitamin B6 metabolism

1. Pyridoxal oxidase, EC 1.4.3.5
   2 Hydrogen peroxide + Pyridoxamine => 2 H2O + Ammonium + 0.5 O2 + Pyridoxal  (cytosol)
   Genes: NP_681121.1
Subsystem: Pyridoxine Metabolism

1. Ribulose-bisphosphate carboxylase, EC 4.1.1.39
   O2 + D-Ribulose 1,5-bisphosphate => 2-Phosphoglycolate + 3-Phospho-D-glycerate + 2 H+  (cytosol)
   Genes: NP_682294.1 and NP_682296.1
Subsystem: Carbon fixation

1. D sorbitol transport in via proton symport
   H+ [extracellular space] + D-Sorbitol [extracellular space] => H+ [cytosol] + D-Sorbitol [cytosol]
Subsystem: Secondary transporters

1. SHCHF2
   Fe2+ + Sirohydrochlorin 2 => 2 H+ + Siroheme  (cytosol)
   Genes: NP_682304.1
Subsystem: Cofactor Metabolism

1. Sucrose phosphate synthase, EC 2.4.1.14
   D-Fructose 6-phosphate + UDPglucose => H+ + Sucrose 6-phosphate + UDP  (cytosol)
   Genes: NP_681372.1
Subsystem: Glycogen and sucrose metabolism

1. Ferredoxin-sulfite reductase, EC 1.8.7.1
   8 H+ + Sulfite + 6 Reduced ferredoxin => 3 H2O + Hydrogen sulfide + 6 Oxidized ferredoxin  (cytosol)
   Genes: NP_681129.1
Subsystem: Sulfur Cysteine and methionine metabolism

1. Hydrogen peroxide reductase (thioredoxin), EC 1.11.1.16
   Hydrogen peroxide + Reduced thioredoxin => 2 H2O + Oxidized thioredoxin  (cytosol)
   Genes: NP_682241.1 and NP_682877.1
Subsystem: Cofactor and Prosthetic Group Metabolism

1. L-threonine transport via ABC system
   ATP [cytosol] + H2O [cytosol] + L-Threonine [extracellular space] => ADP [cytosol] + H+ [cytosol] + Phosphate [cytosol] + L-Threonine [cytosol]
   Genes: NP_681340.1 and NP_681669.1 and NP_681911.1 and NP_682796.1 and NP_682904.1
Subsystem: ATP-driven transport

1. UDP-N-acetyl-D-glucosamine 2-epimerase (Hydrolysis), EC 5.1.3.7
   H2O + UDP-N-acetyl-D-glucosamine => N-Acetyl-D-mannosamine + H+ + UDP  (cytosol)
   Genes: NP_682830.1
Subsystem: Aminosugar metabolism

1. Urease, EC 3.5.1.5
   2 H+ + H2O + Urea => CO2 + 2 Ammonium  (cytosol)
   Genes: NP_680796.1 and NP_680848.1 and NP_681120.1 and NP_681326.1 and NP_681771.1 and NP_682155.1 and NP_682156.1
Subsystem: UREA CYCLE

1. Urea transport via ABC system (periplasm)
   ATP [cytosol] + H2O [cytosol] + Urea [periplasm] => ADP [cytosol] + H+ [cytosol] + Phosphate [cytosol] + Urea [cytosol]
   Genes: NP_681910.1 and NP_681912.1 and NP_681913.1 and NP_681914.1 and NP_682382.1
Subsystem: Transport, ABC system

1. Xylanase (endo-acting) (extracellular)
   H2O + Xylan (12 backbone units, 3 glcur side chain) => Xylan (4 backbone units, 1 glcur side chain) + Xylan (8 backbone units, 2 glcur side chain)  (extracellular space)
   Genes: NP_682692.1
2. Xylanase (endo-acting) (extracellular)
   H2O + Xylan (8 backbone units, 2 glcur side chain) => 2 Xylan (4 backbone units, 1 glcur side chain)  (extracellular space)
   Genes: NP_682692.1
Subsystem: Xylan Metabolism